Carbohydrate-active enzymes of one genome, by CAZy family (locus or protein name [GenBank protein]).
Glycoside Hydrolases (GH) in 48 proteins; GlycosylTransferases (GT) in 70 proteins; Polysaccharide Lyases (PL) in 1 proteins; Carbohydrate Esterases (CE) in 5 proteins; Carbohydrate-Binding Modules (CBM) in 8 proteins

GH1
  JVX98_24650 [QRY67517.1]
GH2
  JVX98_11240 [QRY68814.1]
  JVX98_03355 [QRY66140.1]
GH3
  JVX98_14135 (NagZ) [QRY69337.1]
  JVX98_02850 [QRY66045.1]
GH4
  JVX98_05520 [QRY65111.1]
  JVX98_05545 [QRY65116.1]
GH5
  JVX98_04495 [QRY64922.1]
GH8
  JVX98_02690 [QRY66015.1]
GH13
  JVX98_18845 [QRY66460.1]
  JVX98_27500 [QRY68045.1]
GH16
  JVX98_00650 [QRY65648.1]
  JVX98_07875 [QRY66363.1]
GH19
  JVX98_07950 [QRY68209.1]
  JVX98_12750 [QRY69094.1]
  JVX98_10500 [QRY68673.1]
  JVX98_03875 (fragment) [QRY66230.1]
GH20
  JVX98_01570 [QRY65814.1]
  JVX98_03450 [QRY66158.1]
GH23
  JVX98_02400 [QRY65962.1]
  JVX98_12615 [QRY69074.1]
  JVX98_08690 [QRY68344.1]
  JVX98_08665 [QRY68339.1]
  JVX98_16650 [QRY69806.1]
GH25
  JVX98_05565 [QRY65120.1]
  JVX98_08640 [QRY68335.1]
  JVX98_17955 [QRY70040.1]
GH26
  JVX98_07990 [QRY68216.1]
  JVX98_24365 [QRY67464.1]
GH33
  JVX98_29680 [QRY70917.1]
GH42
  JVX98_06505 [QRY65290.1]
GH43+CBM91
  JVX98_11285 [QRY68823.1]
GH63
  JVX98_06495 [QRY65288.1]
GH102
  JVX98_22485 [QRY67122.1]
GH103
  JVX98_08635 [QRY68334.1]
  JVX98_22660 [QRY67155.1]
  JVX98_25105 [QRY67601.1]
  JVX98_21540 [QRY66949.1]
GH144
  JVX98_08010 [QRY68220.1]
  JVX98_12395 [QRY69033.1]
GH148
  JVX98_02210 [QRY65928.1]
GHnc
  JVX98_28115 [QRY68159.1]
  JVX98_18975 [QRY70238.1]
GT1
  JVX98_02320 [QRY65948.1]
  JVX98_02330 [QRY65950.1]
GT2
  JVX98_01490 [QRY65800.1]
  JVX98_19250 [QRY66535.1]
  JVX98_07855 [QRY65523.1]
  JVX98_07865 [QRY66362.1]
  JVX98_18900 [QRY66468.1]
  JVX98_21065 [QRY66865.1]
  JVX98_13810 [QRY69286.1]
  JVX98_07890 [QRY65528.1]
  JVX98_07295 [QRY65430.1]
  JVX98_02215 [QRY65929.1]
  JVX98_07780 [QRY65508.1]
  JVX98_12570 [QRY69065.1]
  JVX98_07625 [QRY65487.1]
  JVX98_16730 [QRY69819.1]
  JVX98_02700 (BcsA) [QRY66017.1]
  JVX98_24355 [QRY67462.1]
  JVX98_07860 [QRY65524.1]
  JVX98_07900 [QRY65530.1]
  JVX98_03480 [QRY66163.1]
GT2+GT4
  JVX98_07815 [QRY65515.1]
GT4
  JVX98_07230 [QRY65417.1]
  JVX98_02325 [QRY65949.1]
  JVX98_15780 [QRY69639.1]
  JVX98_15765 [QRY69636.1]
  JVX98_12560 [QRY69063.1]
  JVX98_07325 [QRY65436.1]
  JVX98_07755 [QRY65503.1]
  JVX98_02390 [QRY65961.1]
  JVX98_07980 [QRY68215.1]
  JVX98_02230 [QRY65932.1]
  JVX98_07770 [QRY65506.1]
  JVX98_24790 [QRY67542.1]
  JVX98_02225 [QRY65931.1]
  JVX98_07805 [QRY65513.1]
  JVX98_12565 [QRY69064.1]
  JVX98_07385 [QRY65447.1]
  JVX98_07335 [QRY65438.1]
  JVX98_07380 [QRY65446.1]
GT4+GT2
  JVX98_07570 [QRY65482.1]
  JVX98_07575 [QRY65483.1]
GT5
  JVX98_24920 (GlgA) [QRY67568.1]
GT8
  JVX98_25495 [QRY67671.1]
  JVX98_17495 [QRY69963.1]
  JVX98_15790 [QRY69641.1]
GT19
  JVX98_14220 (LpxB) [QRY69350.1]
GT25
  JVX98_11355 [QRY68836.1]
GT26
  JVX98_18890 [QRY70236.1]
GT28
  JVX98_08755 (MurG) [QRY68356.1]
GT30
  JVX98_18275 (WaaA) [QRY70102.1]
GT32
  JVX98_11360 [QRY68837.1]
GT35
  JVX98_24935 [QRY70305.1]
GT41
  JVX98_19015 [QRY70239.1]
GT51
  JVX98_16895 [QRY70211.1]
  JVX98_01880 (PbpC) [QRY65867.1]
  JVX98_21840 [QRY67006.1]
  JVX98_15235 [QRY69536.1]
  JVX98_22910 (MtgA) [QRY67202.1]
  JVX98_05420 [QRY65092.1]
GT83
  JVX98_16735 [QRY69820.1]
GT84+GH189+GH94
  JVX98_22825 [QRY67186.1]
GT111
  JVX98_07630 [QRY65488.1]
GT119
  JVX98_08750 (FtsW) [QRY68355.1]
GTnc
  JVX98_18120 [QRY70072.1]
  JVX98_24795 [QRY67543.1]
  JVX98_07870 [QRY65525.1]
PL1
  JVX98_07235 [QRY65418.1]
CE4
  JVX98_01980 (PuuE) [QRY65886.1]
  JVX98_27375 (PuuE) [QRY68020.1]
CE9
  JVX98_21740 (NagA) [QRY66986.1]
  JVX98_30345 [QRY70365.1]
CE11
  JVX98_08805 [QRY68366.1]
CBM4+GH9
  JVX98_27520 [QRY68049.1]
CBM48+GH13
  JVX98_24910 (GlgX) [QRY67566.1]
  JVX98_24930 (GlgB) [QRY67570.1]
CBM50
  JVX98_22295 (LysM) [QRY67084.1]
  JVX98_16370 [QRY69752.1]
  JVX98_25135 [QRY67607.1]
CBM50+CBM50
  JVX98_14080 [QRY69326.1]

The entry described above is Ensifer sp. PDNC004.